# Methane metabolism - Paucilactobacillus nenjiangensis
KEGG pathway lnn00680
Organism: Paucilactobacillus nenjiangensis (Prokaryotes > Bacteria > Bacilli > Paucilactobacillus)
Derived from the reference map by orthology, which does not show that the pathway is active here.
Class: Metabolism > Energy metabolism

Serine biosynthesis, glycerate-3P => serine (module M00020, partly present):
1) 3-Phospho-D-glycerate => 3-Phosphonooxypyruvate. 3-Phospho-D-glycerate + NAD+ <=> 3-Phosphonooxypyruvate + NADH + H+ (R01513, EC 1.1.1.95). Catalysed by D-3-phosphoglycerate dehydrogenase / 2-oxoglutarate reductase: F0161_02545.
2) 3-Phosphonooxypyruvate => O-Phospho-L-serine. O-Phospho-L-serine + 2-Oxoglutarate <=> 3-Phosphonooxypyruvate + L-Glutamate (R04173, EC 2.6.1.52). Catalysed by phosphoserine aminotransferase: serC (F0161_02540).
3) O-Phospho-L-serine => L-Serine. Reaction R00582. No gene is listed for this step.

Further reactions:
* Glycine => L-Serine. 5,10-Methylenetetrahydrofolate + Glycine + H2O <=> Tetrahydrofolate + L-Serine (R00945, EC 2.1.2.1). Catalysed by glycine hydroxymethyltransferase: F0161_08540.
* Hydroxypyruvate => D-Glycerate. D-Glycerate + NAD+ <=> Hydroxypyruvate + NADH + H+ (R01388, EC 1.1.1.29). Catalysed by glycerate dehydrogenase: F0161_03735.
* 2-Phospho-D-glycerate <=> Phosphoenolpyruvate. 2-Phospho-D-glycerate <=> Phosphoenolpyruvate + H2O (R00658, EC 4.2.1.11). Catalysed by enolase 1/2/3: F0161_08925.
* Acetate <=> Acetyl phosphate. ATP + Acetate <=> ADP + Acetyl phosphate (R00315, EC 2.7.2.1). Catalysed by acetate kinase: F0161_08050.
* Acetyl phosphate <=> Acetyl-CoA. Acetyl-CoA + Orthophosphate <=> CoA + Acetyl phosphate (R00230, EC 2.3.1.8). Catalysed by phosphate acetyltransferase: pta (F0161_08890).
* L-Serine => 5,10-Methylenetetrahydromethanopterin. L-Serine + 5,6,7,8-Tetrahydromethanopterin <=> 5,10-Methylenetetrahydromethanopterin + Glycine + H2O (R09099, EC 2.1.2.1). Catalysed by glycine hydroxymethyltransferase: F0161_08540.
* 2-Phospho-D-glycerate <=> 3-Phospho-D-glycerate (R01518, EC 5.4.2.11). Catalysed by 2,3-bisphosphoglycerate-dependent phosphoglycerate mutase: F0161_09385, F0161_10045.
